Clusters of the STRING functional association network
Organism: Ustilaginoidea virens

Mixed, incl. Endoplasmic reticulum-plasma membrane tethering, and Fes/CIP4, and EFC/F-BAR homology domain: UV8b_7319, UV8b_6894, UV8b_7144, UV8b_6192, UV8b_6893, UV8b_2077, UV8b_3844, UV8b_1887, UV8b_3624, UV8b_3170, UV8b_964, UV8b_507
Mixed, incl. Endoplasmic reticulum-plasma membrane tethering, and CNH domain: UV8b_6894, UV8b_6893, UV8b_2077, UV8b_3844, UV8b_3170, UV8b_507
Inositol phosphate metabolism, and PAS complex: UV8b_7921, UV8b_6381, UV8b_8027, UV8b_6382, UV8b_6422, UV8b_5367, UV8b_5304, UV8b_5009, UV8b_5079, UV8b_6383, UV8b_4005, UV8b_3601, UV8b_5839, UV8b_5078, UV8b_3886, UV8b_2752, UV8b_2802, UV8b_3518, UV8b_4570, UV8b_2477, UV8b_4014, UV8b_2859, UV8b_3166, UV8b_1303, UV8b_2174, UV8b_3054, UV8b_1636, UV8b_1966
Phosphatidylinositol signaling system, and Golgi vesicle budding: UV8b_7921, UV8b_6381, UV8b_8027, UV8b_6382, UV8b_6422, UV8b_5304, UV8b_5009, UV8b_5079, UV8b_6383, UV8b_4005, UV8b_3601, UV8b_5839, UV8b_5078, UV8b_2802, UV8b_4570, UV8b_4014, UV8b_2859, UV8b_3166, UV8b_1303, UV8b_2174, UV8b_3054, UV8b_1636, UV8b_1966
Synthesis of IP3 and IP4 in the cytosol, and 1-phosphatidylinositol-4-phosphate 5-kinase activity: UV8b_7921, UV8b_6381, UV8b_6382, UV8b_6422, UV8b_5304, UV8b_5079, UV8b_6383, UV8b_4005, UV8b_5839, UV8b_5078, UV8b_4014, UV8b_2859, UV8b_3166, UV8b_1303, UV8b_3054, UV8b_1966
Synthesis of IP3 and IP4 in the cytosol, and Synthesis of PIPs in the nucleus: UV8b_6381, UV8b_6382, UV8b_6422, UV8b_5079, UV8b_6383, UV8b_4005, UV8b_5078, UV8b_4014, UV8b_2859, UV8b_3166, UV8b_1303
Synthesis of IP3 and IP4 in the cytosol, and 1-phosphatidylinositol 4-kinase activity: UV8b_6422, UV8b_5079, UV8b_4005, UV8b_5078, UV8b_4014, UV8b_1303
Synthesis of PIPs in the nucleus, and Phospholipase C, catalytic domain (part): UV8b_6381, UV8b_6382, UV8b_6383, UV8b_2859, UV8b_3166
Phosphatidylinositol phosphate phosphatase activity: UV8b_7921, UV8b_5304, UV8b_5839, UV8b_3054, UV8b_1966
PAS complex: UV8b_5367, UV8b_3886, UV8b_2752, UV8b_3518, UV8b_2477
Multivesicular body sorting pathway, and Endosomal Sorting Complex Required For Transport (ESCRT): UV8b_7981, UV8b_7225, UV8b_6659, UV8b_6300, UV8b_8087, UV8b_7559, UV8b_7731, UV8b_7505, UV8b_7223, UV8b_7576, UV8b_6917, UV8b_4825, UV8b_4880, UV8b_7224, UV8b_4511, UV8b_5210, UV8b_5212, UV8b_3812, UV8b_5617, UV8b_2530, UV8b_5083, UV8b_3728, UV8b_3239, UV8b_3882, UV8b_2148, UV8b_3515, UV8b_1128, UV8b_1445, UV8b_2553, UV8b_2319, UV8b_1278, UV8b_1844, UV8b_1069, UV8b_1771, UV8b_357, UV8b_1130, UV8b_1186, UV8b_1191, UV8b_1127
Multivesicular body sorting pathway, and Domain present in VPS-27, Hrs and STAM: UV8b_7225, UV8b_6659, UV8b_6300, UV8b_7559, UV8b_7505, UV8b_7223, UV8b_7576, UV8b_6917, UV8b_4825, UV8b_7224, UV8b_4511, UV8b_5210, UV8b_5212, UV8b_3812, UV8b_2530, UV8b_3728, UV8b_3239, UV8b_3882, UV8b_2148, UV8b_3515, UV8b_1128, UV8b_1445, UV8b_2553, UV8b_1844, UV8b_1069, UV8b_1127
Sealing of the nuclear envelope (NE) by ESCRT-III, and ALIX V-shaped domain binding to HIV: UV8b_6659, UV8b_7559, UV8b_7505, UV8b_7576, UV8b_4825, UV8b_4511, UV8b_5210, UV8b_5212, UV8b_2530, UV8b_3728, UV8b_3239, UV8b_3882, UV8b_2148, UV8b_1128, UV8b_1069, UV8b_1127
Mixed, incl. Extrinsic component of endoplasmic reticulum membrane, and Positive regulation of cell growth: UV8b_6929, UV8b_7715, UV8b_6069, UV8b_2801, UV8b_4944, UV8b_1459, UV8b_2672, UV8b_2613, UV8b_2905, UV8b_439
Snf7, and ATPase family associated with various cellular activities (AAA): UV8b_6659, UV8b_4825, UV8b_4511, UV8b_5212, UV8b_2530, UV8b_3728, UV8b_2148, UV8b_1128, UV8b_1069, UV8b_1127
Snf7, and ATPase family associated with various cellular activities (AAA): UV8b_4511, UV8b_2530, UV8b_3728, UV8b_1128, UV8b_1127
Mixed, incl. Extrinsic component of endoplasmic reticulum membrane, and Positive regulation of cell growth: UV8b_7715, UV8b_6069, UV8b_1459, UV8b_2672, UV8b_2905
Mixed, incl. ESCRT II complex, and Endosome: UV8b_7225, UV8b_6300, UV8b_7223, UV8b_6917, UV8b_7224, UV8b_3812, UV8b_3515, UV8b_1445, UV8b_2553, UV8b_1844
ESCRT II complex, and Endosome: UV8b_6917, UV8b_3515, UV8b_1445, UV8b_2553, UV8b_1844
Mixed, incl. Calpain-like thiol protease family., and Cellular response to pH: UV8b_7981, UV8b_8087, UV8b_7731, UV8b_4880, UV8b_5617, UV8b_2319, UV8b_1278, UV8b_1771, UV8b_357, UV8b_1186
Mixed, incl. Calpain-like thiol protease family., and Arrestin (or S-antigen), N-terminal domain: UV8b_7981, UV8b_8087, UV8b_2319, UV8b_1278, UV8b_1771
Autophagy, and Glycosyl hydrolase family 76: UV8b_7502, UV8b_7048, UV8b_6832, UV8b_6970, UV8b_6451, UV8b_6299, UV8b_8145, UV8b_8377, UV8b_7579, UV8b_6126, UV8b_6931, UV8b_7207, UV8b_5134, UV8b_7480, UV8b_7012, UV8b_6983, UV8b_4536, UV8b_6737, UV8b_4278, UV8b_6140, UV8b_4101, UV8b_5631, UV8b_3816, UV8b_4152, UV8b_4867, UV8b_2935, UV8b_2975, UV8b_3025, UV8b_3135, UV8b_4744, UV8b_3263, UV8b_5123, UV8b_3764, UV8b_3804, UV8b_3402, UV8b_4100, UV8b_1569, UV8b_3665, UV8b_2618, UV8b_3469, UV8b_2399, UV8b_2934, UV8b_3059, UV8b_91, UV8b_1839, UV8b_1935, UV8b_2619, UV8b_1715, UV8b_2400, UV8b_1542, UV8b_915, UV8b_1711, UV8b_1251, UV8b_114, UV8b_90, UV8b_150, UV8b_175, UV8b_235
Autophagy, and Glycoside hydrolase, family 76: UV8b_7048, UV8b_6832, UV8b_6970, UV8b_6451, UV8b_6299, UV8b_8145, UV8b_8377, UV8b_7579, UV8b_6126, UV8b_7207, UV8b_5134, UV8b_7480, UV8b_7012, UV8b_6983, UV8b_4536, UV8b_4278, UV8b_6140, UV8b_4101, UV8b_5631, UV8b_3816, UV8b_4867, UV8b_2935, UV8b_2975, UV8b_3025, UV8b_3135, UV8b_4744, UV8b_3263, UV8b_3764, UV8b_3804, UV8b_3402, UV8b_4100, UV8b_1569, UV8b_3665, UV8b_2618, UV8b_3469, UV8b_2399, UV8b_2934, UV8b_3059, UV8b_91, UV8b_1839, UV8b_1935, UV8b_2619, UV8b_1715, UV8b_2400, UV8b_1542, UV8b_1711, UV8b_1251, UV8b_114, UV8b_90, UV8b_175
Autophagy - other, and Glycoside hydrolase, family 76: UV8b_7048, UV8b_6832, UV8b_6970, UV8b_6451, UV8b_6299, UV8b_8377, UV8b_7579, UV8b_6126, UV8b_5134, UV8b_7012, UV8b_6983, UV8b_4278, UV8b_6140, UV8b_4101, UV8b_3816, UV8b_4744, UV8b_3263, UV8b_3764, UV8b_3804, UV8b_3402, UV8b_4100, UV8b_1569, UV8b_3665, UV8b_3059, UV8b_1839, UV8b_1715, UV8b_1251, UV8b_114, UV8b_175
Autophagy - other: UV8b_6832, UV8b_6970, UV8b_6299, UV8b_8377, UV8b_7579, UV8b_6126, UV8b_7012, UV8b_6983, UV8b_4101, UV8b_3816, UV8b_4744, UV8b_3263, UV8b_3804, UV8b_3402, UV8b_4100, UV8b_1569, UV8b_3665, UV8b_3059, UV8b_1839, UV8b_1715, UV8b_1251
Mixed, incl. Autophagy, and Atg8 ligase activity: UV8b_6970, UV8b_7012, UV8b_6983, UV8b_4101, UV8b_3816, UV8b_4744, UV8b_3804, UV8b_3402, UV8b_4100, UV8b_1569, UV8b_3059
Autophagy: UV8b_6970, UV8b_7012, UV8b_3816, UV8b_3804, UV8b_4100, UV8b_1569
Autophagy - other: UV8b_6832, UV8b_6299, UV8b_8377, UV8b_7579, UV8b_6126, UV8b_3263, UV8b_3665, UV8b_1839, UV8b_1715, UV8b_1251
Autophagy - other: UV8b_6832, UV8b_6299, UV8b_7579, UV8b_1715, UV8b_1251
Glycoside hydrolase, family 76, and Mitochondrion disassembly: UV8b_7048, UV8b_5134, UV8b_3764, UV8b_114, UV8b_175
Mixed, incl. Energy dependent regulation of mTOR by LKB1-AMPK, and CaM pathway: UV8b_8145, UV8b_7207, UV8b_7480, UV8b_4536, UV8b_5631, UV8b_4867, UV8b_2935, UV8b_2975, UV8b_3025, UV8b_3135, UV8b_2618, UV8b_3469, UV8b_2399, UV8b_2934, UV8b_91, UV8b_1935, UV8b_2619, UV8b_2400, UV8b_1542, UV8b_1711, UV8b_90
Mixed, incl. Nucleotide-activated protein kinase complex, and Energy dependent regulation of mTOR by LKB1-AMPK: UV8b_8145, UV8b_7207, UV8b_7480, UV8b_4536, UV8b_5631, UV8b_2935, UV8b_3135, UV8b_3469, UV8b_2399, UV8b_2934, UV8b_91, UV8b_1935, UV8b_2400, UV8b_1542, UV8b_1711, UV8b_90
Nucleotide-activated protein kinase complex, and CaM pathway: UV8b_5631, UV8b_2935, UV8b_3469, UV8b_2399, UV8b_2934, UV8b_91, UV8b_2400, UV8b_1542, UV8b_1711, UV8b_90
CaM pathway, and Nucleotide-activated protein kinase complex: UV8b_2935, UV8b_3469, UV8b_2400, UV8b_1711, UV8b_90
Mixed, incl. Cleavage furrow, and Eisosome: UV8b_7502, UV8b_6931, UV8b_4152, UV8b_915, UV8b_150, UV8b_235
Non-haem dioxygenase in morphine synthesis N-terminal, and Ubiquitin associated domain: UV8b_7738, UV8b_6689, UV8b_2059, UV8b_2179, UV8b_910, UV8b_170
Sec62/Sec63 complex: UV8b_5314, UV8b_5661, UV8b_5303, UV8b_3679, UV8b_2778
Glycolipid 2-alpha-mannosyltransferase, and COPII receptor activity: UV8b_5135, UV8b_6555, UV8b_5854, UV8b_1918, UV8b_1505, UV8b_2419
Thiamine metabolism, and Vitamin B6 metabolic process: UV8b_7723, UV8b_7419, UV8b_6838, UV8b_8111, UV8b_7722, UV8b_7418, UV8b_5560, UV8b_5586, UV8b_5086, UV8b_4982, UV8b_4857, UV8b_5531, UV8b_4884, UV8b_2546, UV8b_1907, UV8b_3275, UV8b_1908, UV8b_2749, UV8b_2563, UV8b_3261, UV8b_426, UV8b_2564, UV8b_2350, UV8b_297, UV8b_865
Thiamine metabolism: UV8b_7723, UV8b_6838, UV8b_7722, UV8b_4982, UV8b_4857, UV8b_5531, UV8b_2546, UV8b_2563, UV8b_426, UV8b_2564, UV8b_865
